MapMan bin: RNA biosynthesis > transcriptional regulation > AP2/ERF  transcription factor superfamily > transcription factor (AP2)
Species: Petunia axillaris
Database: MapMan bin assignment (PLAZA 5.0)
Identifier: 15.5.7.3
Parent bin: RNA biosynthesis > transcriptional regulation > AP2/ERF  transcription factor superfamily

Genes assigned to this bin (26):
Peaxi162Scf00207g00340, Peaxi162Scf00296g00111, Peaxi162Scf00196g00322, Peaxi162Scf00185g00827, Peaxi162Scf00267g01022, Peaxi162Scf01142g00028, Peaxi162Scf00038g00723, Peaxi162Scf00005g00506, Peaxi162Scf00647g00049, Peaxi162Scf02748g00006, Peaxi162Scf00685g00012, Peaxi162Scf00038g02140, Peaxi162Scf00177g00109, Peaxi162Scf00314g01041, Peaxi162Scf01024g00326, Peaxi162Scf00327g00008, Peaxi162Scf01161g00121, Peaxi162Scf00549g00114, Peaxi162Scf00072g00229, Peaxi162Scf00231g00729, Peaxi162Scf00075g00811, Peaxi162Scf00096g01849, Peaxi162Scf00456g00017, Peaxi162Scf00085g02316, Peaxi162Scf00472g00069,
Peaxi162Scf00389g00028
